# Cell cycle organisation > organelle division > plastid division > FtsZ ring placement > assembly regulator (ARC6)

Organism: Allium sativum
Source: MapMan bin assignment (PLAZA 5.0)

Genes assigned to this bin (2):
- Asa0G03379
- Asa5G01361

Identifier: 13.6.1.2.5
Parent bin: Cell cycle organisation > organelle division > plastid division > FtsZ ring placement
